MapMan bin: External stimuli response > pathogen > defense mechanisms > systemic acquired resistance (SAR) > pipecolic acid metabolism > cyclodeaminase (SARD4)
Species: Arabidopsis thaliana
Database: MapMan bin assignment (MapMan store resource 532)
Identifier: 26.9.3.1.5.2
Parent bin: External stimuli response > pathogen > defense mechanisms > systemic acquired resistance (SAR) > pipecolic acid metabolism

Genes assigned to this bin (1):
- AT5G52810 (NAD(P)-binding Rossmann-fold superfamily protein)
